(S)-3-hydroxy-3-methylglutaryl-CoA degradation in Portunus trituberculatus

Class: Metabolic intermediate metabolism. Proteins placed by automatic annotation (unreviewed entries).

Sub-pathway: acetoacetate from (S)-3-hydroxy-3-methylglutaryl-CoA
Step 1 of 1: hydroxymethylglutaryl-CoA lyase (EC 4.1.3.4). Genes: HMGCL (E2C01_029735, A0A5B7EQ43)
  (3S)-3-hydroxy-3-methylglutaryl-CoA = acetoacetate + acetyl-CoA [RHEA:24404]
